Paenarthrobacter sp. OM7
========================

Carbohydrate-active enzymes of this genome, by CAZy family (locus or protein name [GenBank protein]).
Taxonomy ID: 3041264
Lineage: cellular organisms; Bacteria; Bacillati; Actinomycetota; Actinomycetes; Micrococcales; Micrococcaceae; Paenarthrobacter; unclassified Paenarthrobacter
Glycoside Hydrolases (GH) in 78 proteins; GlycosylTransferases (GT) in 54 proteins; Polysaccharide Lyases (PL) in 10 proteins; Carbohydrate Esterases (CE) in 4 proteins; Carbohydrate-Binding Modules (CBM) in 15 proteins

GH1
  QEH68_00660 [WGM20736.1]
  QEH68_14970 [WGM19319.1]
GH2
  QEH68_15385 [WGM19396.1]
  QEH68_00405 [WGM22825.1]
GH3
  QEH68_21285 [WGM20516.1]
  QEH68_13985 [WGM19133.1]
  QEH68_05820 [WGM21689.1]
  QEH68_03520 [WGM21273.1]
  QEH68_03025 [WGM21180.1]
GH4
  QEH68_14645 [WGM19258.1]
GH5
  QEH68_20025 [WGM20272.1]
  QEH68_20205 [WGM20304.1]
GH8
  QEH68_02500 [WGM21082.1]
GH13
  QEH68_04730 (TreS) [WGM21489.1]
  QEH68_04725 [WGM22678.1]
  QEH68_14680 (TreY) [WGM19264.1]
  QEH68_15270 [WGM19376.1]
  QEH68_04775 (fragment) [WGM21495.1]
  QEH68_20815 (TreS) [WGM20425.1]
  QEH68_01490 [WGM20890.1]
  QEH68_04770 [WGM21494.1]
GH15
  QEH68_18875 [WGM20058.1]
  QEH68_20310 [WGM20324.1]
GH16+CBM13
  QEH68_04120 [WGM21382.1]
GH20
  QEH68_04830 [WGM21506.1]
GH25
  QEH68_13580 [WGM19060.1]
GH26
  QEH68_22310 [WGM22862.1]
  QEH68_02015 [WGM20992.1]
  QEH68_04105 [WGM21379.1]
GH28
  QEH68_16230 [WGM19556.1]
GH29
  QEH68_03310 [WGM21232.1]
  QEH68_19220 [WGM20118.1]
GH30+CBM13
  QEH68_18170 [WGM19926.1]
GH31+CBM51
  QEH68_21665 [WGM20588.1]
GH32
  QEH68_10095 [WGM22721.1]
  QEH68_07395 [WGM21991.1]
  QEH68_04945 [WGM21526.1]
  QEH68_04940 [WGM21525.1]
  QEH68_10090 [WGM22493.1]
  QEH68_03735 [WGM21312.1]
  QEH68_15810 [WGM19477.1]
GH32+CBM38
  QEH68_03770 [WGM21318.1]
GH32+CBM38+CBM38+GH32
  QEH68_02870 (fragment) [WGM21151.1]
GH33
  QEH68_03470 [WGM21264.1]
  QEH68_18025 [WGM19899.1]
GH35
  QEH68_18220 [WGM19936.1]
  QEH68_14360 [WGM19206.1]
GH36
  QEH68_16930 [WGM19686.1]
GH38
  QEH68_05315 [WGM21595.1]
GH42
  QEH68_05755 [WGM21677.1]
  QEH68_16660 [WGM19638.1]
GH43
  QEH68_06390 [WGM21799.1]
GH51
  QEH68_03700 [WGM21306.1]
  QEH68_01390 [WGM20872.1]
GH65
  QEH68_01960 [WGM20981.1]
GH68
  QEH68_07400 [WGM21992.1]
GH76
  QEH68_03980 [WGM21356.1]
GH84
  QEH68_00060 [WGM20622.1]
GH91
  QEH68_03725 [WGM21310.1]
  QEH68_03765 [WGM21317.1]
GH101+CBM51+CBM51
  QEH68_07715 [WGM22053.1]
GH105
  QEH68_19995 [WGM20266.1]
GH154
  QEH68_19835 [WGM20235.1]
  QEH68_18180 [WGM19928.1]
  QEH68_20235 [WGM20310.1]
GH171
  QEH68_21280 [WGM20515.1]
GH176
  QEH68_02715 [WGM21122.1]
  QEH68_03715 [WGM21308.1]
GH184
  QEH68_14220 [WGM19179.1]
GHnc
  QEH68_07130 [WGM21940.1]
  QEH68_04305 (fragment) [WGM21414.1]
GT1
  QEH68_01130 [WGM20822.1]
GT2
  QEH68_13605 [WGM19064.1]
  QEH68_17395 [WGM19776.1]
  QEH68_04115 [WGM21381.1]
  QEH68_10965 [WGM18587.1]
  QEH68_17885 [WGM19872.1]
  QEH68_20785 (fragment) [WGM20419.1]
  QEH68_11120 [WGM18617.1]
  QEH68_16255 [WGM19561.1]
  QEH68_13630 [WGM19069.1]
  QEH68_16325 [WGM19573.1]
  QEH68_03415 [WGM21253.1]
  QEH68_04025 [WGM21365.1]
  QEH68_00070 [WGM20624.1]
  QEH68_13275 [WGM19008.1]
  QEH68_17575 [WGM19811.1]
  QEH68_15980 [WGM19508.1]
  QEH68_14850 [WGM22772.1]
GT4
  QEH68_16015 [WGM22781.1]
  QEH68_16240 [WGM19558.1]
  QEH68_16165 [WGM19543.1]
  QEH68_16010 [WGM19514.1]
  QEH68_04265 (fragment) [WGM22672.1]
  QEH68_00875 [WGM20779.1]
  QEH68_07880 [WGM22083.1]
  QEH68_06100 [WGM21743.1]
  QEH68_10885 (GlgA) [WGM18573.1]
  QEH68_03710 [WGM22664.1]
  QEH68_14655 (MshA) [WGM19260.1]
  QEH68_15965 [WGM19505.1]
  QEH68_10975 [WGM18589.1]
  QEH68_11565 [WGM18702.1]
  QEH68_16170 [WGM19544.1]
  QEH68_16250 [WGM19560.1]
GT9
  QEH68_00865 [WGM20777.1]
  QEH68_00855 [WGM20775.1]
  QEH68_00895 [WGM20783.1]
GT20
  QEH68_04845 [WGM21509.1]
GT26
  QEH68_13280 [WGM19009.1]
GT26+GT2+GT2
  QEH68_10995 [WGM18593.1]
GT28
  QEH68_08910 (MurG) [WGM22273.1]
GT35
  QEH68_04720 (GlgP) [WGM21488.1]
GT39
  QEH68_07095 [WGM21934.1]
GT51
  QEH68_17210 [WGM19740.1]
  QEH68_16965 [WGM19693.1]
GT87
  QEH68_15410 [WGM19401.1]
  QEH68_15355 [WGM19390.1]
GT119
  QEH68_08905 (FtsW) [WGM22272.1]
  QEH68_00150 [WGM20639.1]
GTnc
  QEH68_15995 [WGM19511.1]
  QEH68_07030 [WGM21921.1]
  QEH68_17300 [WGM19757.1]
  QEH68_00870 [WGM20778.1]
PL8
  QEH68_17195 [WGM19737.1]
  QEH68_15575 [WGM19432.1]
PL11
  QEH68_17335 [WGM19764.1]
PL26
  QEH68_17320 [WGM19761.1]
PL33
  QEH68_18190 [WGM19930.1]
PL35
  QEH68_19980 [WGM20263.1]
PLnc
  QEH68_20210 [WGM20305.1]
  QEH68_20020 [WGM20271.1]
  QEH68_15960 (fragment) [WGM22780.1]
  QEH68_15970 [WGM19506.1]
CE7
  QEH68_16585 [WGM19624.1]
CE9
  QEH68_13195 (NagA) [WGM18994.1]
CE12
  QEH68_16595 [WGM19626.1]
CE14
  QEH68_06905 (McA) [WGM21898.1]
CBM48+GH13
  QEH68_04685 (GlgX) [WGM21482.1]
  QEH68_14675 (TreZ) [WGM22770.1]
  QEH68_04735 [WGM21490.1]
  QEH68_14685 (GlgX) [WGM19265.1]
CBM50
  QEH68_15315 [WGM19382.1]
  QEH68_13700 [WGM19081.1]
CBM50+CBM50+CBM50+GH23
  QEH68_08835 [WGM22259.1]
CBM51+GH136
  QEH68_05950 [WGM21714.1]
CBM67+GH78
  QEH68_16625 [WGM19632.1]